Organism: Aquilegia oxysepala
Source: MapMan bin assignment (PLAZA 5.0)

Genes assigned to this bin (1):
- Aqoxy3G00635

MapMan bin: Cell wall organisation > sporopollenin > biosynthesis > long-chain fatty acid hydroxylase
Identifier: 21.8.1.8
Parent bin: Cell wall organisation > sporopollenin > biosynthesis
